A KEGG organism pathway
Organism: Peteryoungia desertarenae (Prokaryotes > Bacteria > Alphaproteobacteria > Peteryoungia)
The steps and any description are KEGG's general ones. This genome's genes are matched to them by orthology.
Only part of this genome's gene assignments is listed here.

[Reactions]
- 4-Methylcatechol => 2-Hydroxy-5-methyl-cis,cis-muconic semialdehyde. 4-Methylcatechol + Oxygen <=> 2-Hydroxy-5-methyl-cis,cis-muconic semialdehyde (R05295, EC 1.13.11.2). Catalysed by catechol 2,3-dioxygenase: FE840_008475.
- 2,3-Dihydroxytoluene => 2-Hydroxy-6-keto-2,4-heptadienoate. 2,3-Dihydroxytoluene + Oxygen <=> 2-Hydroxy-6-keto-2,4-heptadienoate (R04089, EC 1.13.11.2). Catalysed by catechol 2,3-dioxygenase: FE840_008475.

The pathway described above: Xylene degradation - Peteryoungia desertarenae
KEGG pathway pdes00622
Class: Metabolism > Xenobiotics biodegradation and metabolism
